One subsystem of 699240.12 (emmamglass/PATHGENN), a genome-scale metabolic model of Candidatus Lachnocurva vaginae: 10 reactions and 9 genes.
The model file names no subsystems; reactions are grouped by the subsystem or pathway that their identifiers have in BiGG, VMH, KEGG or MetaCyc, so a group may be only a fragment of its pathway.
The model names genes by KEGG entries, such as rix:RO1_39820. These are probably homologs, not this organism's own genes.

1. Nicotinate Phosphoribosyltransferase, EC 2.4.2.11
   Nicotinate ribonucleotide + PPi <=> PRPP + Niacin  (cytosol)
   Genes: rix:RO1_39820 or aaxa:NCTC10138_01451

2. Nicotinamidase, EC 3.5.1.19, 3.5.1.4
   Nicotinamide + H2O <=> NH3 + Niacin  (cytosol)
   Genes: tep:TepRe1_1603

3. Nicotinate D-ribonucleoside:orthophosphate ribosyltransferase, EC 2.4.2.1
   Nicotinate D-ribonucleoside + Phosphate <=> H+ + Niacin + Ribose 1-phosphate  (cytosol)
   Genes: euu:ADJ67_02870

4. N-Ribosylnicotinamide:orthophosphate ribosyltransferase, EC 2.4.2.1
   Phosphate + N-Ribosylnicotinamide <=> H+ + Nicotinamide + Ribose 1-phosphate  (cytosol)
   Genes: euu:ADJ67_02870

5. Rxnbwi-19.X, EC 2.7.1.23
   ATP + NAD <=> NADP + ADP + H+  (cytosol)
   Genes: bfi:CIY_16600

6. Nicotinamide ribonucleotide phosphohydrolase, EC 3.1.3.5
   Nicotinamide ribonucleotide + H2O <=> N-Ribosylnicotinamide + Phosphate  (cytosol)
   Genes: gpa:GPA_27650

7. Nicotinate D-ribonucleotide phosphohydrolase, EC 3.1.3.5
   H2O + Nicotinate ribonucleotide => Nicotinate D-ribonucleoside + Phosphate  (cytosol)
   Genes: gpa:GPA_27650

8. Atp:Nicotinamide-Nucleotide Adenylyltransferase, Nucleus, EC 2.7.7.1, 2.7.7.18
   ATP + Nicotinamide ribonucleotide <=> NAD + PPi  (cytosol)
   Genes: pxv:FXF36_12410 or mul:MUL_3692

9. Atp:Nicotinamide-Nucleotide Adenylyltransferase, Nucleus, EC 2.7.7.1, 2.7.7.18
   ATP + Nicotinate ribonucleotide => Deamido-NAD + PPi  (cytosol)
   Genes: pxv:FXF36_12410 or mul:MUL_3692

10. Nad(+) Synthase (Glutamine-Hydrolysing), EC 6.3.5.1
   H2O + ATP + L-Glutamine + Deamido-NAD => NAD + PPi + AMP + L-Glutamate + 2 H+  (cytosol)
   Genes: anr:Ana3638_01710

Genes: rix:RO1_39820, aaxa:NCTC10138_01451, tep:TepRe1_1603, bfi:CIY_16600, gpa:GPA_27650, pxv:FXF36_12410, mul:MUL_3692, anr:Ana3638_01710, euu:ADJ67_02870

Subsystem: Nicotinate and nicotinamide metabolism